Polypeptide chain elongation in Nocardioides luti

Class: Protein biosynthesis. Proteins placed by automatic annotation (unreviewed entries).

Other members. Genes: efp (H5V45_19350, A0A7X0VCH1)
